Organism: Oliverpabstia intestinalis. Proteins placed by automatic annotation (unreviewed entries).

Member: preQ1 synthase (EC 1.7.1.13). Genes: queF (FYJ57_10000, A0A7X2P3X2)
  7-aminomethyl-7-carbaguanine + 2 NADP(+) = 7-cyano-7-carbaguanine + 2 NADPH + 3 H(+) [RHEA:13409]
Member: tRNA-guanosine(34) preQ1 transglycosylase (EC 2.4.2.29). Genes: tgt (FYJ57_06935, A0A7X2TLN5)
  7-aminomethyl-7-carbaguanine + guanosine(34) in tRNA = 7-aminomethyl-7-carbaguanosine(34) in tRNA + guanine [RHEA:24104]
Member: S-adenosylmethionine:tRNA ribosyltransferase-isomerase (EC 2.4.99.17). Genes: queA (FYJ57_10185, A0A7X2P3Z7)
  7-aminomethyl-7-carbaguanosine(34) in tRNA + S-adenosyl-L-methionine = epoxyqueuosine(34) in tRNA + adenine + L-methionine + 2 H(+) [RHEA:32155]
Member: epoxyqueuosine reductase (EC 1.17.99.6). Genes: queH (FYJ57_10265, A0A7X2P4B6)
  epoxyqueuosine(34) in tRNA + AH2 = queuosine(34) in tRNA + A + H2O [RHEA:32159]

Pathway: tRNA-queuosine biosynthesis (trna modification) in Oliverpabstia intestinalis.
